L-isoleucine biosynthesis in Chengkuizengella marina

Class: Amino-acid biosynthesis. Proteins placed by automatic annotation (unreviewed entries).

Sub-pathway: 2-oxobutanoate from L-threonine
Step 1 of 1: threonine ammonia-lyase (EC 4.3.1.19). Genes: ilvA (ERL59_10245, A0A6N9Q3I9)
  L-threonine = 2-oxobutanoate + NH4(+) [RHEA:22108]

Sub-pathway: 2-oxobutanoate from pyruvate
Step 1 of 3: (R)-citramalate synthase (EC 2.3.3.21). Genes: ERL59_05540 (A0A6N9Q233)
  pyruvate + acetyl-CoA + H2O = (3R)-citramalate + CoA + H(+) [RHEA:19045]

Sub-pathway: L-isoleucine from 2-oxobutanoate
Step 1 of 4: acetolactate synthase (EC 2.2.1.6). Genes: ilvB (ERL59_09260, A0A6N9Q2W8), ilvN (ERL59_09255, A0A6N9Q2Y9)
  2 pyruvate + H(+) = (2S)-2-acetolactate + CO2 [RHEA:25249]
Step 2 of 4: ketol-acid reductoisomerase (NADP(+)) (EC 1.1.1.86); ketol-acid reductoisomerase [NAD(P)(+)] (EC 1.1.1.383). Genes: ilvC (ERL59_09250, A0A6N9Q2X0)
  (2R)-2,3-dihydroxy-3-methylbutanoate + NADP(+) = (2S)-2-acetolactate + NADPH + H(+) [RHEA:22068]
  (2R,3R)-2,3-dihydroxy-3-methylpentanoate + NADP(+) = (S)-2-ethyl-2-hydroxy-3-oxobutanoate + NADPH + H(+) [RHEA:13493]
Step 3 of 4: dihydroxy-acid dehydratase (EC 4.2.1.9). Genes: ilvD (ERL59_05730, A0A6N9Q206)
  (2R,3R)-2,3-dihydroxy-3-methylpentanoate = (S)-3-methyl-2-oxopentanoate + H2O [RHEA:27694]
  (2R)-2,3-dihydroxy-3-methylbutanoate = 3-methyl-2-oxobutanoate + H2O [RHEA:24809]
Step 4 of 4: branched-chain-amino-acid transaminase (EC 2.6.1.42). Genes: ilvE (ERL59_12545, A0A6N9Q4P5)
  L-isoleucine + 2-oxoglutarate = (S)-3-methyl-2-oxopentanoate + L-glutamate [RHEA:24801]
  L-valine + 2-oxoglutarate = 3-methyl-2-oxobutanoate + L-glutamate [RHEA:24813]
  L-leucine + 2-oxoglutarate = 4-methyl-2-oxopentanoate + L-glutamate [RHEA:18321]
Step 4 of 4: branched-chain-amino-acid transaminase (EC 2.6.1.42). Genes: ilvE (ERL59_12410, A0A6N9Q4R1)
  L-valine + 2-oxoglutarate = 3-methyl-2-oxobutanoate + L-glutamate [RHEA:24813]
  L-isoleucine + 2-oxoglutarate = (S)-3-methyl-2-oxopentanoate + L-glutamate [RHEA:24801]
  L-leucine + 2-oxoglutarate = 4-methyl-2-oxopentanoate + L-glutamate [RHEA:18321]
